A KEGG organism pathway
Organism: Trichophyton verrucosum (Eukaryotes > Fungi > Ascomycetes > Eurotiomycetes)
Projected from a reference pathway through KEGG orthologs, so not all of it need apply to this organism.

## Reaction sequence 1
Step 1: Phosphoenolpyruvate + D-Erythrose 4-phosphate => 2-Dehydro-3-deoxy-D-arabino-heptonate 7-phosphate. Phosphoenolpyruvate + D-Erythrose 4-phosphate + H2O <=> 2-Dehydro-3-deoxy-D-arabino-heptonate 7-phosphate + Orthophosphate (R01826, EC 2.5.1.54). Catalysed by 3-deoxy-7-phosphoheptulonate synthase: TRV_00117, TRV_00922, TRV_04542, TRV_07710.
Step 2: 2-Dehydro-3-deoxy-D-arabino-heptonate 7-phosphate => 3-Dehydroquinate. 2-Dehydro-3-deoxy-D-arabino-heptonate 7-phosphate <=> 3-Dehydroquinate + Orthophosphate (R03083, EC 4.2.3.4). Catalysed by pentafunctional AROM polypeptide: TRV_02266.
Step 3: 3-Dehydroquinate <=> 3-Dehydroshikimate. 3-Dehydroquinate <=> 3-Dehydroshikimate + H2O (R03084, EC 4.2.1.10). Catalysed by pentafunctional AROM polypeptide: TRV_02266.
Step 4: 3-Dehydroshikimate <=> Shikimate. Shikimate + NADP+ <=> 3-Dehydroshikimate + NADPH + H+ (R02413, EC 1.1.1.25). Catalysed by pentafunctional AROM polypeptide: TRV_02266.
Step 5: Shikimate => Shikimate 3-phosphate. ATP + Shikimate <=> ADP + Shikimate 3-phosphate (R02412, EC 2.7.1.71). Catalysed by pentafunctional AROM polypeptide: TRV_02266.
Step 6: Shikimate 3-phosphate <=> 5-O-(1-Carboxyvinyl)-3-phosphoshikimate. Phosphoenolpyruvate + Shikimate 3-phosphate <=> Orthophosphate + 5-O-(1-Carboxyvinyl)-3-phosphoshikimate (R03460, EC 2.5.1.19). Catalysed by pentafunctional AROM polypeptide: TRV_02266.
Step 7: 5-O-(1-Carboxyvinyl)-3-phosphoshikimate => Chorismate. 5-O-(1-Carboxyvinyl)-3-phosphoshikimate <=> Chorismate + Orthophosphate (R01714, EC 4.2.3.5). Catalysed by chorismate synthase: TRV_01244.

## Reaction sequence 2
Step 1: Chorismate => Anthranilate. Chorismate + Ammonia <=> Anthranilate + Pyruvate + H2O (R00985, EC 4.1.3.27). Catalysed by anthranilate synthase component I: TRV_06477; anthranilate synthase / indole-3-glycerol phosphate synthase / phosphoribosylanthranilate isomerase: TRV_04031. Alternatively: Chorismate + L-Glutamine <=> Anthranilate + Pyruvate + L-Glutamate (R00986, EC 4.1.3.27). Catalysed by anthranilate synthase component I: TRV_06477; anthranilate synthase / indole-3-glycerol phosphate synthase / phosphoribosylanthranilate isomerase: TRV_04031.
Step 2: Anthranilate <=> N-(5-Phospho-D-ribosyl)anthranilate. N-(5-Phospho-D-ribosyl)anthranilate + Diphosphate <=> Anthranilate + 5-Phospho-alpha-D-ribose 1-diphosphate (R01073, EC 2.4.2.18). Catalysed by anthranilate phosphoribosyltransferase: TRV_04629.
Step 3: N-(5-Phospho-D-ribosyl)anthranilate <=> 1-(2-Carboxyphenylamino)-1-deoxy-D-ribulose 5-phosphate (R03509, EC 5.3.1.24). Catalysed by anthranilate synthase / indole-3-glycerol phosphate synthase / phosphoribosylanthranilate isomerase: TRV_04031.
Step 4: 1-(2-Carboxyphenylamino)-1-deoxy-D-ribulose 5-phosphate <=> Indoleglycerol phosphate. 1-(2-Carboxyphenylamino)-1-deoxy-D-ribulose 5-phosphate <=> Indoleglycerol phosphate + CO2 + H2O (R03508, EC 4.1.1.48). Catalysed by anthranilate synthase / indole-3-glycerol phosphate synthase / phosphoribosylanthranilate isomerase: TRV_04031.
Step 5: Indoleglycerol phosphate <=> L-Tryptophan. L-Serine + Indoleglycerol phosphate <=> L-Tryptophan + D-Glyceraldehyde 3-phosphate + H2O (R02722, EC 4.2.1.20). Catalysed by tryptophan synthase: TRV_03781.

## Reaction sequence 3
Step 1: Chorismate <=> Prephenate (R01715, EC 5.4.99.5). Catalysed by chorismate mutase: TRV_01739.
Step 2: Prephenate => Phenylpyruvate. Prephenate <=> Phenylpyruvate + H2O + CO2 (R01373, EC 4.2.1.51). Catalysed by prephenate dehydratase: TRV_07917.
Step 3: Phenylpyruvate <=> L-Phenylalanine. L-Phenylalanine + 2-Oxoglutarate <=> Phenylpyruvate + L-Glutamate (R00694, EC 2.6.1.1, 2.6.1.5, 2.6.1.57, 2.6.1.9). Catalysed by histidinol-phosphate aminotransferase: TRV_00928; aromatic amino acid aminotransferase I / 2-aminoadipate transaminase: TRV_00012; aspartate aminotransferase, cytoplasmic: TRV_06285, TRV_07830; aspartate aminotransferase, mitochondrial: TRV_05008.

## Reaction sequence 4
Step 1: Chorismate <=> Prephenate. Reaction R01715 (TRV_01739), as in step 1 of reaction sequence 3.
Step 2: Prephenate <=> 3-(4-Hydroxyphenyl)pyruvate. Prephenate + NADP+ <=> 3-(4-Hydroxyphenyl)pyruvate + CO2 + NADPH + H+ (R01730, EC 1.3.1.13). Catalysed by prephenate dehydrogenase (NADP+): TRV_04459.
Step 3: 3-(4-Hydroxyphenyl)pyruvate <=> L-Tyrosine. L-Tyrosine + 2-Oxoglutarate <=> 3-(4-Hydroxyphenyl)pyruvate + L-Glutamate (R00734, EC 2.6.1.1, 2.6.1.5, 2.6.1.57, 2.6.1.9). Catalysed by histidinol-phosphate aminotransferase: TRV_00928; aromatic amino acid aminotransferase I / 2-aminoadipate transaminase: TRV_00012; aspartate aminotransferase, cytoplasmic: TRV_06285, TRV_07830; aspartate aminotransferase, mitochondrial: TRV_05008.

## Further reactions
* L-Arogenate => L-Phenylalanine. L-Arogenate <=> L-Phenylalanine + H2O + CO2 (R00691, EC 4.2.1.51). Catalysed by prephenate dehydratase: TRV_07917.
* L-Phenylalanine => Phenylpyruvate. L-Phenylalanine + H2O + Oxygen <=> Phenylpyruvate + Ammonia + Hydrogen peroxide (R00689, EC 1.4.3.2). Catalysed by L-amino-acid oxidase: TRV_07572.
* L-Tyrosine => 3-(4-Hydroxyphenyl)pyruvate. L-Tyrosine + H2O + Oxygen <=> 3-(4-Hydroxyphenyl)pyruvate + Ammonia + Hydrogen peroxide (R00729, EC 1.4.3.2). Catalysed by L-amino-acid oxidase: TRV_07572.

Name of this pathway: Phenylalanine, tyrosine and tryptophan biosynthesis - Trichophyton verrucosum
KEGG pathway tve00400
Class: Metabolism > Amino acid metabolism

## Modules complete in this genome
* Shikimate pathway, phosphoenolpyruvate + erythrose-4P => chorismate (M00022)
* Tryptophan biosynthesis, chorismate => tryptophan (M00023)
* Phenylalanine biosynthesis, chorismate => phenylpyruvate => phenylalanine (M00024)
* Tyrosine biosynthesis, chorismate => HPP => tyrosine (M00025)
